EMBL GEMs Corynebacterium lactis RW2 5: Glutamate metabolism
Organism: Corynebacterium lactis RW2 5
3 reactions and 4 genes.
The model file names no subsystems; reactions are grouped by the subsystem or pathway that their identifiers have in BiGG, VMH, KEGG or MetaCyc, so a group may be only a fragment of its pathway.

- L-Glutamine + H2O -> L-Glutamate + Ammonium in the cytosol. Glutaminase (EC 6.3.5.5), encoded by WP_053412552.1.
- L-Glutamate + H2O + NADP+ <-> 2-Oxoglutarate + H+ + NADPH + Ammonium in the cytosol. Glutamate dehydrogenase (NADP) (EC 1.4.1.4), encoded by WP_053412354.1.
- 2-Oxoglutarate + L-Glutamine + H+ + NADPH -> 2 L-Glutamate + NADP+ in the cytosol. Glutamate synthase (NADPH) (EC 1.4.1.13), encoded by WP_053411218.1 and WP_053411219.1.